GDP-L-fucose biosynthesis via de novo pathway in Bombus bifarius

Class: Nucleotide-sugar biosynthesis. Proteins placed by automatic annotation (unreviewed entries).

Other members. Genes: LOC117211654 (A0A6P8MSD1), LOC117210095 (A0A6P8N0Y4)
